MapMan bin: Cytoskeleton organisation
Species: Setaria italica
Database: MapMan bin assignment (PLAZA 5.0)
Identifier: 20
Child terms with annotated genes: Cytoskeleton organisation > microtubular network (111); Cytoskeleton organisation > microfilament network (120); Cytoskeleton organisation > actin and tubulin folding (26); Cytoskeleton organisation > nuclear dynamics (18); Cytoskeleton organisation > plastid movement (11); Cytoskeleton organisation > cytoskeleton-plasma membrane-cell wall interface (4); Cytoskeleton organisation > endoplasmic reticulum-cytoskeleton-plasma membrane interface (15)

Cytoskeleton organisation > microtubular network (111):
Seita.5G001800, Seita.3G376000, Seita.4G026500, Seita.9G449500, Seita.3G358000, Seita.1G317100, Seita.7G201900, Seita.5G037100, Seita.4G181400, Seita.6G029600, Seita.5G218400, Seita.3G044000, Seita.2G406300, Seita.8G202100, Seita.5G179700, Seita.3G340900, Seita.9G177700, Seita.9G073000, Seita.8G170400, Seita.2G367900, Seita.7G208900, Seita.3G242000, Seita.J002300, Seita.1G001600, Seita.3G151900,
Seita.6G243300, Seita.8G227500, Seita.9G536800, Seita.7G304400, Seita.3G174700, Seita.9G148700, Seita.1G161000, Seita.2G437300, Seita.2G144200, Seita.7G268800, Seita.3G370700, Seita.9G030100, Seita.2G207800, Seita.7G258800, Seita.9G284500, Seita.8G183700, Seita.7G102100, Seita.2G060800, Seita.4G163700, Seita.3G029800, Seita.9G090900, Seita.3G251500, Seita.2G373400, Seita.1G027900, Seita.7G183000,
Seita.4G221500, Seita.1G111600, Seita.9G576600, Seita.9G205000, Seita.2G209200, Seita.5G353000, Seita.9G517500, Seita.2G329200, Seita.1G360100, Seita.3G217300, Seita.2G334200, Seita.7G058500, Seita.1G045700, Seita.5G314600, Seita.2G195700, Seita.1G052200, Seita.5G246500, Seita.9G053400, Seita.6G085300, Seita.6G013900, Seita.1G252700, Seita.2G274600, Seita.3G138000, Seita.8G049400, Seita.5G073100,
Seita.2G364600, Seita.9G110400, Seita.6G231900, Seita.3G392100, Seita.4G077400, Seita.9G487900, Seita.1G337400, Seita.9G193600, Seita.8G215500, Seita.9G362200, Seita.2G223600, Seita.1G075800, Seita.7G267000, Seita.2G325500, Seita.6G237500, Seita.9G569900, Seita.7G130100, Seita.9G073300, Seita.7G248700, Seita.8G157800, Seita.5G055100, Seita.7G286200, Seita.8G010900, Seita.5G162900, Seita.7G266800,
Seita.4G046200, Seita.1G142900, Seita.2G061000, Seita.4G085500, Seita.7G156700, Seita.9G433300, Seita.8G146100, Seita.9G068600, Seita.5G395100, Seita.5G233200, Seita.4G265500

Cytoskeleton organisation > microfilament network (120):
Seita.1G023900 Seita.1G079300 Seita.1G213800 Seita.1G220000 Seita.1G263200 Seita.1G298100 Seita.1G302400 Seita.1G314500 Seita.1G339000 Seita.1G350100 Seita.1G365500 Seita.1G365900 Seita.1G377300 Seita.2G114600 Seita.2G148800 Seita.2G259300 Seita.2G275300 Seita.2G303600 Seita.2G315600 Seita.2G343500 Seita.2G353000 Seita.2G373300 Seita.2G376700 Seita.2G410300 Seita.2G422600
Seita.2G428400 Seita.2G441900 Seita.2G444600 Seita.3G043000 Seita.3G063200 Seita.3G069200 Seita.3G072000 Seita.3G099500 Seita.3G128700 Seita.3G164800 Seita.3G173500 Seita.3G201700 Seita.3G212300 Seita.3G227300 Seita.3G289800 Seita.3G364100 Seita.3G381800 Seita.4G066100 Seita.4G072100 Seita.4G099900 Seita.4G100400 Seita.4G190500 Seita.5G004200 Seita.5G078800 Seita.5G118000
Seita.5G118100 Seita.5G135100 Seita.5G146900 Seita.5G180900 Seita.5G196000 Seita.5G231600 Seita.5G247900 Seita.5G257000 Seita.5G294200 Seita.5G311800 Seita.5G326200 Seita.5G337200 Seita.5G352800 Seita.5G372600 Seita.5G393000 Seita.5G402200 Seita.5G414700 Seita.5G454400 Seita.5G464000 Seita.5G470300 Seita.6G070600 Seita.6G077300 Seita.6G105600 Seita.6G156500 Seita.6G167800
Seita.7G002600 Seita.7G125600 Seita.7G163400 Seita.7G193600 Seita.7G227100 Seita.7G265800 Seita.7G281800 Seita.7G282300 Seita.7G294000 Seita.7G303600 Seita.8G011800 Seita.8G043100 Seita.8G065500 Seita.8G153100 Seita.9G002200 Seita.9G012200 Seita.9G033900 Seita.9G034000 Seita.9G037400 Seita.9G053300 Seita.9G068800 Seita.9G093000 Seita.9G112300 Seita.9G115300 Seita.9G121500
Seita.9G161500 Seita.9G195100 Seita.9G213200 Seita.9G225400 Seita.9G254000 Seita.9G262000 Seita.9G266000 Seita.9G274200 Seita.9G350400 Seita.9G383900 Seita.9G394600 Seita.9G398900 Seita.9G436200 Seita.9G450500 Seita.9G462700 Seita.9G472600 Seita.9G499700 Seita.9G529400 Seita.9G543000 Seita.J027600

Cytoskeleton organisation > actin and tubulin folding (26):
Seita.1G019900, Seita.1G081200, Seita.1G154600, Seita.1G193900, Seita.1G194300, Seita.1G365100, Seita.2G010200, Seita.3G002000, Seita.3G039600, Seita.3G070300, Seita.3G334500, Seita.3G401600, Seita.4G007500, Seita.4G052500, Seita.4G173200, Seita.4G239100, Seita.4G254100, Seita.5G061900, Seita.7G190300, Seita.8G156700, Seita.8G160500, Seita.9G163500, Seita.9G197000, Seita.9G213600, Seita.9G569100,
Seita.9G575400

Cytoskeleton organisation > nuclear dynamics (18):
- Seita.1G292700
- Seita.7G132900
- Seita.5G214200
- Seita.3G396900
- Seita.3G083800
- Seita.8G161900
- Seita.2G248200
- Seita.5G331200
- Seita.3G021700
- Seita.4G191100
- Seita.5G048800
- Seita.3G053600
- Seita.5G004700
- Seita.1G066100
- Seita.1G066500
- Seita.5G031000
- Seita.6G197400
- Seita.5G399900

Cytoskeleton organisation > plastid movement (11):
- Seita.2G302100
- Seita.2G392100
- Seita.3G136300
- Seita.4G077400
- Seita.4G170300
- Seita.5G004500
- Seita.5G279700
- Seita.5G294300
- Seita.9G341300
- Seita.9G375900
- Seita.9G504100

Cytoskeleton organisation > cytoskeleton-plasma membrane-cell wall interface (4):
Seita.5G413100, Seita.6G019600, Seita.9G272900, Seita.9G503300

Cytoskeleton organisation > endoplasmic reticulum-cytoskeleton-plasma membrane interface (15):
Seita.1G251500, Seita.1G255900, Seita.1G262500, Seita.2G016800, Seita.2G067500, Seita.2G422600, Seita.3G266100, Seita.5G445000, Seita.6G057200, Seita.6G058400, Seita.7G180800, Seita.7G192400, Seita.8G200000, Seita.8G201000, Seita.9G198000
